Organism: Triticum dicoccoides
Source: MapMan bin assignment (PLAZA 5.0)

Genes assigned to this bin (17):
LOC119270758, LOC119278968, LOC119301743, LOC119309783, LOC119317276, LOC119355897, LOC119361028, LOC119365031, LOC119365038, TRIDC2AG055550, TRIDC2AG055660, TRIDC2BG058530, TRIDC3AG030370, TRIDC3AG061620, TRIDC3BG035000, TRIDC6BG005550, TRIDC6BG043570

MapMan bin: Multi-process regulation > Programmed Cell Death (PCD) system > vacuole-mediated cell death > cysteine proteinase (VPE)
Identifier: 27.2.4.1
Parent bin: Multi-process regulation > Programmed Cell Death (PCD) system > vacuole-mediated cell death
